Other glycan degradation - Butyrivibrio fibrisolvens
KEGG pathway bfi00511
Organism: Butyrivibrio fibrisolvens (Prokaryotes > Bacteria > Clostridia > Butyrivibrio)
Genes are placed on KEGG's reference pathway by orthology. The organism may not use every step.
Class: Metabolism > Glycan biosynthesis and metabolism

[Genes]
* CIY_15760: Beta-galactosidase/beta-glucuronidase [K01190; EC 3.2.1.23]
* CIY_29790: Beta-galactosidase/beta-glucuronidase [K01190; EC 3.2.1.23]
